# Protein homeostasis > protein quality control > cytosolic  Hsp70 chaperone system

Organism: Medicago truncatula
Source: MapMan bin assignment (PLAZA 5.0)

Protein homeostasis > protein quality control > cytosolic  Hsp70 chaperone system > chaperone (Hsp70) (10):
Medtr4g130540, Medtr4g063710, Medtr7g099680, Medtr7g024390, Medtr7g024580, Medtr4g063720, Medtr5g090110, Medtr4g115780, Medtr4g107920, Medtr5g006180

Protein homeostasis > protein quality control > cytosolic  Hsp70 chaperone system > co-chaperone (Hsp40) (13):
- Medtr1g029460
- Medtr1g029470
- Medtr2g014470
- Medtr2g014480
- Medtr2g087660
- Medtr2g090705
- Medtr3g108020
- Medtr4g015840
- Medtr4g050420
- Medtr4g078850
- Medtr5g004570
- Medtr8g006430
- Medtr8g037810

Protein homeostasis > protein quality control > cytosolic  Hsp70 chaperone system > nucleotide exchange factor (FES1) (1):
Medtr4g021570

Protein homeostasis > protein quality control > cytosolic  Hsp70 chaperone system > nucleotide exchange factor (BAG) (6):
Medtr0086s0010, Medtr1g101440, Medtr2g018860, Medtr4g017810, Medtr4g102740, Medtr7g069610

Identifier: 19.1.5
Parent bin: Protein homeostasis > protein quality control
Child terms with annotated genes: Protein homeostasis > protein quality control > cytosolic  Hsp70 chaperone system > chaperone (Hsp70) (10); Protein homeostasis > protein quality control > cytosolic  Hsp70 chaperone system > co-chaperone (Hsp40) (13); Protein homeostasis > protein quality control > cytosolic  Hsp70 chaperone system > nucleotide exchange factor (FES1) (1); Protein homeostasis > protein quality control > cytosolic  Hsp70 chaperone system > nucleotide exchange factor (BAG) (6)
